# beta-Alanine metabolism - Isoalcanivorax pacificus
KEGG pathway apac00410
Organism: Isoalcanivorax pacificus (Prokaryotes > Bacteria > other Gammaproteobacteria > Isoalcanivorax)
Genes are placed on KEGG's reference pathway by orthology. The organism may not use every step.
Class: Metabolism > Metabolism of other amino acids

Reactions:
Propenoyl-CoA <=> 3-Hydroxypropionyl-CoA. 3-Hydroxypropionyl-CoA <=> Propenoyl-CoA + H2O (R03045, EC 4.2.1.17). Catalysed by 3-hydroxyacyl-CoA dehydrogenase / enoyl-CoA hydratase / 3-hydroxybutyryl-CoA epimerase: S7S_11070; 3-hydroxyacyl-CoA dehydrogenase / enoyl-CoA hydratase / 3-hydroxybutyryl-CoA epimerase / enoyl-CoA isomerase: fadB (S7S_12545).
3-Oxopropanoate => Acetyl-CoA. 3-Oxopropanoate + CoA + NAD+ <=> Acetyl-CoA + CO2 + NADH + H+ (R00705, EC 1.2.1.18, 1.2.1.27). Catalysed by malonate-semialdehyde dehydrogenase (acetylating) / methylmalonate-semialdehyde dehydrogenase: S7S_12505.
3-Oxopropanoate => Acetyl-CoA. 3-Oxopropanoate + CoA + NADP+ <=> Acetyl-CoA + CO2 + NADPH + H+ (R00706, EC 1.2.1.18). Catalysed by malonate-semialdehyde dehydrogenase (acetylating) / methylmalonate-semialdehyde dehydrogenase: S7S_12505.
beta-Alanine <=> 3-Oxopropanoate. beta-Alanine + 2-Oxoglutarate <=> 3-Oxopropanoate + L-Glutamate (R00908, EC 2.6.1.19). Catalysed by 4-aminobutyrate aminotransferase: S7S_03610.
beta-Alanine => Pantothenate. ATP + (R)-Pantoate + beta-Alanine <=> AMP + Diphosphate + Pantothenate (R02473, EC 6.3.2.1). Catalysed by pantoate--beta-alanine ligase: S7S_15950.
L-Aspartate => beta-Alanine. L-Aspartate <=> beta-Alanine + CO2 (R00489, EC 4.1.1.11). Catalysed by aspartate 1-decarboxylase: S7S_15955.
Spermidine => 1,3-Diaminopropane + 4-Aminobutyraldehyde. Spermidine + Oxygen + H2O <=> 1,3-Diaminopropane + 4-Aminobutyraldehyde + Hydrogen peroxide (R01914, EC 1.5.99.6). Catalysed by spermidine dehydrogenase: S7S_17560.
